Organism: [Clostridium] symbiosum WAL-14163. Proteins placed by automatic annotation (unreviewed entries).

Sub-pathway: AMP from IMP
Step 1 of 2: adenylosuccinate synthase (EC 6.3.4.4). Genes: purA (HMPREF9474_04149, E7GTA4)
  IMP + L-aspartate + GTP = N(6)-(1,2-dicarboxyethyl)-AMP + GDP + phosphate + 2 H(+) [RHEA:15753]
Step 2 of 2: adenylosuccinate lyase (EC 4.3.2.2). Genes: HMPREF9474_04147 (E7GTA2)
  (2S)-2-[5-amino-1-(5-phospho-beta-D-ribosyl)imidazole-4-carboxamido]succinate = 5-amino-1-(5-phospho-beta-D-ribosyl)imidazole-4-carboxamide + fumarate [RHEA:23920]
  N(6)-(1,2-dicarboxyethyl)-AMP = fumarate + AMP [RHEA:16853]

Pathway: AMP biosynthesis via de novo pathway (purine metabolism) in [Clostridium] symbiosum WAL-14163.
